AGORA2 Treponema vincentii F0403: Aminosugar metabolism
Organism: Treponema vincentii F0403
12 reactions and 10 genes.

1. N-acetylneuraminate synthase, EC 2.5.1.56, 4.1.3.19
   N-acetyl-D-mannosamine + H2O + Phosphoenolpyruvate => N-acetylneuraminate + phosphate  (cytosol)
   Genes: HMPREF1222_RS07325
   MetaNetX MNXR26433

2. Hexosaminidase, EC 3.2.1.52
   N,N-diacetylchitobiose + H2O <=> 2 N-acetyl-D-glucosamine  (cytosol)
   Genes: HMPREF1222_RS05810 or HMPREF1222_RS02165 or HMPREF1222_RS08395
   MetaNetX MNXR5635

3. N-acetylmannosamine 6-phosphate epimerase, EC 5.1.3.9
   N-acetyl-D-mannosamine 6-phosphate(2-) <=> N-acetyl-D-glucosamine 6-phosphate(2-)  (cytosol)
   Genes: HMPREF1222_RS00815
   MetaNetX MNXR81674

4. Phosphoacetylglucosamine Mutase, EC 5.4.2.3
   N-acetyl-D-glucosamine 6-phosphate(2-) <=> N-Acetyl-D-glucosamine 1-phosphate  (cytosol)
   MetaNetX MNXR95250

5. UDP-N-Acetylglucosamine Diphosphorylase, EC 2.7.7.23
   N-Acetyl-D-glucosamine 1-phosphate + H+ + UTP => Diphosphate + UDP-N-acetyl-alpha-D-glucosamine(2-)  (cytosol)
   MetaNetX MNXR105033

6. UDP-N-Acetylglucosamine 4-Epimerase, EC 5.1.3.7
   UDP-N-acetyl-alpha-D-glucosamine(2-) <=> UDP-N-acetyl-D-galactosamine(2-)  (cytosol)
   Genes: galE [HMPREF1222_RS08835]
   MetaNetX MNXR55978

7. UDP-N-acetylglucosamine acyltransferase, EC 2.3.1.129
   (R)-3-Hydroxytetradecanoyl-[acyl-carrier protein] + UDP-N-acetyl-alpha-D-glucosamine(2-) <=> acyl carrier protein + UDP-3-O-(3-hydroxytetradecanoyl)-N-acetylglucosamine  (cytosol)
   MetaNetX MNXR38095

8. UDP-N-acetylglucosamine 1-carboxyvinyltransferase (EC 2.5.1.7)
   Phosphoenolpyruvate + UDP-N-acetyl-alpha-D-glucosamine(2-) <=> phosphate + UDP-N-acetyl-3-O-(1-carboxyvinyl)-D-glucosamine  (cytosol)
   Genes: murA [HMPREF1222_RS06110]
   MetaNetX MNXR55980

9. N-Acetylglucosamine-6-Phosphate Deacetylase, EC 3.5.1.25
   N-acetyl-D-glucosamine 6-phosphate(2-) + H2O => Acetate + D-Glucosamine 6-phosphate  (cytosol)
   Genes: nagA [HMPREF1222_RS01310]
   Rhea 22939; KEGG R02059; MetaNetX MNXR95528

10. Glucosamine-6-Phosphate Deaminase, EC 3.5.99.6
   D-Glucosamine 6-phosphate + H2O => D-Fructose 6-phosphate + Ammonium  (cytosol)
   Genes: nagB [HMPREF1222_RS01305]
   Rhea 12175; KEGG R00765; MetaNetX MNXR99905

11. Glutamine-Fructose-6-Phosphate Transaminase, EC 2.6.1.16
   D-Fructose 6-phosphate + L-glutamine => D-Glucosamine 6-phosphate + L-glutamate  (cytosol)
   MetaNetX MNXR100107

12. beta-1,4-N-acetylmannosaminyltransferase, EC 2.4.1.187
   UDP-N-acetyl-D-mannosamine + Undecaprenyl diphospho N-acetyl-glucosamine <=> N-Acetyl-beta-D-mannosaminyl-1,4-N-acetyl-D- glucosaminyldiphosphoundecaprenol + H+ + UDP  (cytosol)
   Genes: HMPREF1222_RS09615
   MetaNetX MNXR71097

Genes: HMPREF1222_RS07325, nagA, HMPREF1222_RS05810, HMPREF1222_RS02165, HMPREF1222_RS08395, HMPREF1222_RS00815, nagB, HMPREF1222_RS09615, galE, murA